Protein homeostasis > ubiquitin-proteasome system > ubiquitin-fold protein deconjugation > SUMO deconjugation > peptidase (DeSI)
Eucalyptus grandis, MapMan bin assignment (PLAZA 5.0)

Identifier: 19.2.3.2.5
Parent bin: Protein homeostasis > ubiquitin-proteasome system > ubiquitin-fold protein deconjugation > SUMO deconjugation

Genes assigned to this bin (2):
- LOC104425740 (hypothetical protein)
- LOC104425745 (desumoylating isopeptidase 1)
